EMBL GEMs Erwinia amylovora CFBP1430: Methylglyoxal Metabolism
Organism: Erwinia amylovora CFBP1430
4 reactions and 10 genes.
The model file names no subsystems; reactions are grouped by the subsystem or pathway that their identifiers have in BiGG, VMH, KEGG or MetaCyc, so a group may be only a fragment of its pathway.

1. Methylglyoxal synthase, EC 4.2.3.3
   Dihydroxyacetone phosphate -> Methylglyoxal + Phosphate  (cytosol)
   Genes: ACFXQC_RS07045 or yegS (can also be spontaneous)

2. Aldose reductase (methylglyoxal), EC 1.1.1.-
   H+ + Methylglyoxal + NADPH -> Acetol + NADP+  (cytosol)
   Genes: dkgA or ACFXQC_RS03720 or ACFXQC_RS09725 or ACFXQC_RS10935 or ACFXQC_RS11925

3. Lactoylglutathione lyase, EC 4.4.1.5
   Reduced glutathione + Methylglyoxal -> (R)-S-Lactoylglutathione  (cytosol)
   Genes: gloA

4. Hydroxyacylglutathione hydrolase, EC 3.1.2.6
   H2O + (R)-S-Lactoylglutathione -> Reduced glutathione + H+ + D-Lactate  (cytosol)
   Genes: ACFXQC_RS06900 or gloB